Histidine metabolism - Aeromonas veronii B565
KEGG pathway avr00340
Organism: Aeromonas veronii B565 (Prokaryotes > Bacteria > other Gammaproteobacteria > Aeromonas)
Genes are placed on KEGG's reference pathway by orthology. The organism may not use every step.
Class: Metabolism > Amino acid metabolism

## Histidine biosynthesis, PRPP => histidine (module M00026, complete in this genome)
(1) 5-Phospho-alpha-D-ribose 1-diphosphate <=> 1-(5-Phospho-D-ribosyl)-ATP. 1-(5-Phospho-D-ribosyl)-ATP + Diphosphate <=> ATP + 5-Phospho-alpha-D-ribose 1-diphosphate (R01071, EC 2.4.2.17). Catalysed by ATP phosphoribosyltransferase: B565_1881.
(2) 1-(5-Phospho-D-ribosyl)-ATP => Phosphoribosyl-AMP. 1-(5-Phospho-D-ribosyl)-ATP + H2O <=> Phosphoribosyl-AMP + Diphosphate (R04035, EC 3.6.1.31). Catalysed by phosphoribosyl-AMP cyclohydrolase / phosphoribosyl-ATP pyrophosphohydrolase: B565_1874.
(3) Phosphoribosyl-AMP => 5-(5-Phospho-D-ribosylaminoformimino)-1-(5-phosphoribosyl)-imidazole-4-carboxamide. Phosphoribosyl-AMP + H2O <=> 5-(5-Phospho-D-ribosylaminoformimino)-1-(5-phosphoribosyl)-imidazole-4-carboxamide (R04037, EC 3.5.4.19). Catalysed by phosphoribosyl-AMP cyclohydrolase / phosphoribosyl-ATP pyrophosphohydrolase: B565_1874.
(4) 5-(5-Phospho-D-ribosylaminoformimino)-1-(5-phosphoribosyl)-imidazole-4-carboxamide <=> N-(5'-Phospho-D-1'-ribulosylformimino)-5-amino-1-(5''-phospho-D-ribosyl)-4-imidazolecarboxamide (R04640, EC 5.3.1.16). Catalysed by phosphoribosylformimino-5-aminoimidazole carboxamide ribotide isomerase: B565_1876.
(5) N-(5'-Phospho-D-1'-ribulosylformimino)-5-amino-1-(5''-phospho-D-ribosyl)-4-imidazolecarboxamide => D-erythro-1-(Imidazol-4-yl)glycerol 3-phosphate. N-(5'-Phospho-D-1'-ribulosylformimino)-5-amino-1-(5''-phospho-D-ribosyl)-4-imidazolecarboxamide + L-Glutamine <=> D-erythro-1-(Imidazol-4-yl)glycerol 3-phosphate + 1-(5'-Phosphoribosyl)-5-amino-4-imidazolecarboxamide + L-Glutamate (R04558, EC 4.3.2.10). Catalysed by imidazole glycerol-phosphate synthase subunit HisF: B565_1875, B565_2782; imidazole glycerol-phosphate synthase subunit HisH: B565_1877.
(6) D-erythro-1-(Imidazol-4-yl)glycerol 3-phosphate => 3-(Imidazol-4-yl)-2-oxopropyl phosphate. D-erythro-1-(Imidazol-4-yl)glycerol 3-phosphate <=> 3-(Imidazol-4-yl)-2-oxopropyl phosphate + H2O (R03457, EC 4.2.1.19). Catalysed by imidazoleglycerol-phosphate dehydratase / histidinol-phosphatase: B565_1878.
(7) 3-(Imidazol-4-yl)-2-oxopropyl phosphate <=> L-Histidinol phosphate. L-Histidinol phosphate + 2-Oxoglutarate <=> 3-(Imidazol-4-yl)-2-oxopropyl phosphate + L-Glutamate (R03243, EC 2.6.1.9). Catalysed by histidinol-phosphate aminotransferase: B565_1879.
(8) L-Histidinol phosphate => L-Histidinol. L-Histidinol phosphate + H2O <=> L-Histidinol + Orthophosphate (R03013, EC 3.1.3.15). Catalysed by imidazoleglycerol-phosphate dehydratase / histidinol-phosphatase: B565_1878; histidinol-phosphatase: B565_0235.
(9) L-Histidinol => L-Histidinal. L-Histidinol + NAD+ <=> L-Histidinal + NADH + H+ (R03012, EC 1.1.1.23). Catalysed by histidinol dehydrogenase: B565_1880.
(10) L-Histidinal => L-Histidine. L-Histidinal + H2O + NAD+ <=> L-Histidine + NADH + H+ (R01163, EC 1.1.1.23). Catalysed by histidinol dehydrogenase: B565_1880.

## Histidine degradation, histidine => N-formiminoglutamate => glutamate (module M00045, complete in this genome)
(1) L-Histidine => Urocanate. L-Histidine <=> Urocanate + Ammonia (R01168, EC 4.3.1.3). Catalysed by histidine ammonia-lyase: B565_3675.
(2) Urocanate => 4-Imidazolone-5-propanoate. 4-Imidazolone-5-propanoate <=> Urocanate + H2O (R02914, EC 4.2.1.49). Catalysed by urocanate hydratase: B565_3676.
(3) 4-Imidazolone-5-propanoate => N-Formimino-L-glutamate. 4-Imidazolone-5-propanoate + H2O <=> N-Formimino-L-glutamate (R02288, EC 3.5.2.7). Catalysed by imidazolonepropionase: B565_3678.
(4) N-Formimino-L-glutamate => N-Formyl-L-glutamate. Reaction R02286. No gene is listed for this step.
(5) N-Formyl-L-glutamate => L-Glutamate. Reaction R00525. No gene is listed for this step.
- Alternative to steps 4-5: N-Formimino-L-glutamate => L-Glutamate. N-Formimino-L-glutamate + H2O <=> L-Glutamate + Formamide (R02285, EC 3.5.3.8). Catalysed by formiminoglutamase: B565_3677.

## Further reactions
- L-Glutamate + L-Cysteine => gamma-L-Glutamyl-L-cysteine. ATP + L-Glutamate + L-Cysteine <=> ADP + Orthophosphate + gamma-L-Glutamyl-L-cysteine (R00894, EC 6.3.2.2). Catalysed by glutamate---cysteine ligase: B565_3427.

## Modules complete in this genome
- Histidine biosynthesis, PRPP => histidine (M00026)
- Histidine degradation, histidine => N-formiminoglutamate => glutamate (M00045)
